MapMan bin: Amino acid metabolism > biosynthesis > glutamate family > glutamate-derived amino acids > arginine > carbamoyl phosphate synthetase dimer
Species: Galdieria sulphuraria
Database: MapMan bin assignment (Mercator4 X4, Ensembl Plants 39)
Identifier: 4.1.1.1.2.1
Parent bin: Amino acid metabolism > biosynthesis > glutamate family > glutamate-derived amino acids > arginine
Child terms with annotated genes: Amino acid metabolism > biosynthesis > glutamate family > glutamate-derived amino acids > arginine > carbamoyl phosphate synthetase dimer > large subunit (2); Amino acid metabolism > biosynthesis > glutamate family > glutamate-derived amino acids > arginine > carbamoyl phosphate synthetase dimer > small subunit (2)

Amino acid metabolism > biosynthesis > glutamate family > glutamate-derived amino acids > arginine > carbamoyl phosphate synthetase dimer > large subunit (2):
Gasu_13380, Gasu_42540

Amino acid metabolism > biosynthesis > glutamate family > glutamate-derived amino acids > arginine > carbamoyl phosphate synthetase dimer > small subunit (2):
- Gasu_42540 (trifunctional protein carbamoyl-phosphate synthase (glutamine-dependent) / aspartate carbamoyltransferase / dihydroorotase (CAD protein))
- Gasu_39960
